Cofactor and Prosthetic Group Biosynthesis in Sideroxydans lithotrophicus ES 1
Subsystem of EMBL GEMs Sideroxydans lithotrophicus ES 1, a genome-scale metabolic model of Sideroxydans lithotrophicus ES 1. It holds 124 reactions and 103 genes.
The model file names no subsystems; reactions are grouped by the subsystem or pathway that their identifiers have in BiGG, VMH, KEGG or MetaCyc, so a group may be only a fragment of its pathway.

1. 4-aminobenzoate synthase, EC 4.1.3.38
   4-amino-4-deoxychorismate => 4-Aminobenzoate + H+ + Pyruvate  (cytosol)
   Genes: WP_013029667.1 or WP_013029668.1

2. Dihydropteroate synthase, EC 2.5.1.15
   4-Aminobenzoate + 6-hydroxymethyl-dihydropterin pyrophosphate => Dihydropteroate + Diphosphate  (cytosol)
   Genes: WP_013029198.1

3. Dihydrofolate synthase, EC 6.3.2.17
   ATP + Dihydropteroate + L-Glutamate => ADP + 7,8-Dihydrofolate + H+ + Phosphate  (cytosol)
   Genes: WP_013030237.1

4. Dihydrofolate reductase, EC 1.5.1.3
   7,8-Dihydrofolate + H+ + NADPH <=> NADP+ + 5,6,7,8-Tetrahydrofolate  (cytosol)
   Genes: WP_013030645.1

5. 1-deoxy-D-xylulose 5-phosphate synthase, EC 2.2.1.7
   Glyceraldehyde 3-phosphate + H+ + Pyruvate => CO2 + 1-deoxy-D-xylulose 5-phosphate  (cytosol)
   Genes: WP_013028844.1

6. 1-deoxy-D-xylulose reductoisomerase, EC 1.1.1.267
   1-deoxy-D-xylulose 5-phosphate + H+ + NADPH => 2-C-methyl-D-erythritol 4-phosphate + NADP+  (cytosol)
   Genes: WP_013029776.1

7. 2-C-methyl-D-erythritol 4-phosphate cytidylyltransferase, EC 2.7.7.60
   2-C-methyl-D-erythritol 4-phosphate + CTP + H+ => 4-(cytidine 5'-diphospho)-2-C-methyl-D-erythritol + Diphosphate  (cytosol)
   Genes: WP_013030357.1

8. 4-(cytidine 5'-diphospho)-2-C-methyl-D-erythritol kinase, EC 2.7.1.148
   4-(cytidine 5'-diphospho)-2-C-methyl-D-erythritol + ATP => 2-phospho-4-(cytidine 5'-diphospho)-2-C-methyl-D-erythritol + ADP + H+  (cytosol)
   Genes: WP_013030480.1

9. 2-C-methyl-D-erythritol 2,4-cyclodiphosphate synthase, EC 4.6.1.12
   2-phospho-4-(cytidine 5'-diphospho)-2-C-methyl-D-erythritol => 2-C-methyl-D-erythritol 2,4-cyclodiphosphate + CMP  (cytosol)
   Genes: WP_041420862.1

10. 2C-methyl-D-erythritol 2,4 cyclodiphosphate dehydratase
   2-C-methyl-D-erythritol 2,4-cyclodiphosphate + NADH => 1-hydroxy-2-methyl-2-(E)-butenyl 4-diphosphate + H2O + NAD+  (cytosol)
   Genes: WP_013029549.1

11. 1-hydroxy-2-methyl-2-(E)-butenyl 4-diphosphate reductase (dmpp), EC 1.17.1.2
   H+ + 1-hydroxy-2-methyl-2-(E)-butenyl 4-diphosphate + NADH => Dimethylallyl diphosphate + H2O + NAD+  (cytosol)
   Genes: WP_013030186.1 or WP_013030214.1

12. Dimethylallyltranstransferase, EC 2.5.1.1
   Dimethylallyl diphosphate + Isopentenyl diphosphate => Geranyl diphosphate + Diphosphate  (cytosol)
   Genes: WP_013028843.1

13. Geranyltranstransferase, EC 2.5.1.10
   Geranyl diphosphate + Isopentenyl diphosphate => Farnesyl diphosphate + Diphosphate  (cytosol)
   Genes: WP_013028843.1 or WP_013029571.1

14. Octaprenyl pyrophosphate synthase, EC 2.5.1.90
   Farnesyl diphosphate + 5 Isopentenyl diphosphate => All-trans-Octaprenyl diphosphate + 5 Diphosphate  (cytosol)
   Genes: WP_013028462.1

15. 1,4-dihydroxy-2-naphthoate octaprenyltransferase
   1,4-Dihydroxy-2-naphthoate + All-trans-Octaprenyl diphosphate => 2-Demethylmenaquinone 8 + CO2 + H+ + Diphosphate  (cytosol)
   Genes: WP_013028652.1

16. S-adenosylmethione:2-demethylmenaquinone methyltransferase
   2-Demethylmenaquinone 8 + S-Adenosyl-L-methionine => S-Adenosyl-L-homocysteine + H+ + Menaquinone 8  (cytosol)
   Genes: WP_013031090.1

17. L-aspartate oxidase
   L-Aspartate + Menaquinone 8 => H+ + Iminoaspartate + Menaquinol 8  (cytosol)
   Genes: WP_013029408.1

18. Quinolinate synthase, EC 2.5.1.72
   Dihydroxyacetone phosphate + Iminoaspartate => 2 H2O + Phosphate + Quinolinate  (cytosol)
   Genes: WP_013029113.1

19. Nicotinate-nucleotide diphosphorylase (carboxylating), EC 2.4.2.19
   2 H+ + 5-Phospho-alpha-D-ribose 1-diphosphate + Quinolinate => CO2 + Nicotinate D-ribonucleotide + Diphosphate  (cytosol)
   Genes: WP_013030330.1

20. 1,4-dihydroxy-2-naphthoate octaprenyltransferase, EC 2.5.1.74
   1,4-Dihydroxy-2-naphthoate + H+ + All-trans-Octaprenyl diphosphate => 2-Demethylmenaquinol 8 + CO2 + Diphosphate  (cytosol)
   Genes: WP_013028652.1

21. S-adenosylmethione:2-demthylmenaquinole methyltransferase (menaquinone 8), EC 2.1.1.163
   2-Demethylmenaquinol 8 + S-Adenosyl-L-methionine => S-Adenosyl-L-homocysteine + H+ + Menaquinol 8  (cytosol)
   Genes: WP_013030314.1 or WP_013031090.1

22. Hydroxybenzoate octaprenyltransferase, EC 2.5.1.39
   4-Hydroxybenzoate + All-trans-Octaprenyl diphosphate => 3-Octaprenyl-4-hydroxybenzoate + Diphosphate  (cytosol)
   Genes: WP_041420719.1

23. Octaprenyl-hydroxybenzoate decarboxylase, EC 4.1.1.98
   3-Octaprenyl-4-hydroxybenzoate + H+ => 2-Octaprenylphenol + CO2  (cytosol)
   Genes: WP_013028322.1

24. 2-Octaprenylphenol hydroxylase
   2-Octaprenylphenol + 0.5 O2 => 2-Octaprenyl-6-hydroxyphenol  (cytosol)
   Genes: WP_013031097.1

25. Undecaprenyl diphosphate synthase, EC 2.5.1, 2.5.1.31, 2.5.1.
   Farnesyl diphosphate + 8 Isopentenyl diphosphate => 8 Diphosphate + Undecaprenyl diphosphate  (cytosol)
   Genes: WP_013029778.1

26. 1-hydroxy-2-methyl-2-(E)-butenyl 4-diphosphate reductase (ipdp), EC 1.17.1.2
   H+ + 1-hydroxy-2-methyl-2-(E)-butenyl 4-diphosphate + NADH => H2O + Isopentenyl diphosphate + NAD+  (cytosol)
   Genes: WP_013030186.1 or WP_013030214.1

27. 2C-methyl-D-erythritol 2,4 cyclodiphosphate dehydratase
   2-C-methyl-D-erythritol 2,4-cyclodiphosphate + 2 Flavodoxin reduced + H+ => 2 Flavodoxin semi oxidized + 1-hydroxy-2-methyl-2-(E)-butenyl 4-diphosphate + H2O  (cytosol)
   Genes: WP_013029061.1 and WP_013029549.1

28. Pyridoxine 5'-phosphate synthase
   1-deoxy-D-xylulose 5-phosphate + NAD+ + O-Phospho-4-hydroxy-L-threonine => CO2 + H+ + 2 H2O + NADH + Pyridoxine 5'-phosphate + Phosphate  (cytosol)
   Genes: WP_013028184.1 and WP_013029420.1

29. Pyridoxine 5'-phosphate oxidase (anaerboic
   NAD+ + Pyridoxine 5'-phosphate => H+ + NADH + Pyridoxal 5'-phosphate  (cytosol)

30. D-alanine transaminase
   D-Alanine + Pyridoxal 5'-phosphate => Pyridoxamine 5'-phosphate + Pyruvate  (cytosol)
   Genes: WP_013028789.1

31. Pyridoxamine 5'-phosphate oxidase, EC 1.4.3.5
   H2O + O2 + Pyridoxamine 5'-phosphate => Hydrogen peroxide + Ammonium + Pyridoxal 5'-phosphate  (cytosol)

32. Alanine transaminase
   L-Alanine + Pyridoxal 5'-phosphate => Pyridoxamine 5'-phosphate + Pyruvate  (cytosol)
   Genes: WP_013028789.1

33. Thiazole phosphate synthesis
   ATP + L-Cysteine + 1-deoxy-D-xylulose 5-phosphate + L-Tyrosine => 4-Methyl-5-(2-phosphoethyl)-thiazole + L-Alanine + AMP + CO2 + H+ + H2O + Diphosphate + 4-Hydroxy-benzyl alcohol  (cytosol)
   Genes: WP_013028796.1 or WP_013030207.1

34. Thiamine-phosphate diphosphorylase, EC 2.5.1.3
   2-Methyl-4-amino-5-hydroxymethylpyrimidine diphosphate + 4-Methyl-5-(2-phosphoethyl)-thiazole + H+ => Diphosphate + Thiamin monophosphate  (cytosol)
   Genes: WP_083774980.1

35. Thiamine-phosphate kinase, EC 2.7.4.16
   ATP + Thiamin monophosphate => ADP + Thiamine diphosphate  (cytosol)
   Genes: WP_013028796.1

36. Thiamin pyrophosphatase, EC 3.6.1.15
   H2O + Thiamine diphosphate => H+ + Phosphate + Thiamin monophosphate  (cytosol)
   Genes: WP_013029091.1

37. Acidphosphatase, EC 3.1.3.2
   2 H2O + Thiamine diphosphate => H+ + 2 Phosphate + Thiamin  (cytosol)

38. Thiazole phosphate synthesis
   ATP + Dehydroglycine + 1-deoxy-D-xylulose 5-phosphate + H+ + IscS with bound sulfur + NADPH => 4-Methyl-5-(2-phosphoethyl)-thiazole + AMP + CO2 + 2 H2O + IscS sulfur acceptor protein + NADP+ + Diphosphate  (cytosol)

39. ISC Cysteine desulfuration
   L-Cysteine + IscS sulfur acceptor protein => L-Alanine + IscS with bound sulfur  (cytosol)
   Genes: WP_013028943.1 or WP_013030381.1

40. ISC [2Fe-2S] regeneration
   [2Fe-1S] desulfurated iron-sulfur cluster + IscS with bound sulfur + IscU scaffold protein => 4 H+ + IscS sulfur acceptor protein + IscU with bound [2Fe-2S] cluster  (cytosol)
   Genes: (WP_013028942.1 and WP_013028943.1) or (WP_013030380.1 and WP_013030381.1)

41. ISC [2Fe-2S] Synthesis II
   FADH2 + 2 Fe2+ + 2 IscS with bound sulfur + IscU with bound [2Fe-2S] cluster => FAD + 6 H+ + 2 IscS sulfur acceptor protein + IscU with two bound [2Fe-2S] clusters  (cytosol)
   Genes: (WP_013028942.1 and WP_013028943.1) or (WP_013028613.1 and WP_013030380.1 and WP_013030381.1)

42. ISC [4Fe-4S] Reduction
   FADH2 + 2 H+ + IscU with two bound [2Fe-2S] clusters => FAD + IscU with bound [4Fe-4S] cluster  (cytosol)
   Genes: WP_013030380.1 or (WP_013028942.1 and WP_013028943.1)

43. ISC [4Fe-4S] Transfer
   4 H+ + IscU with bound [4Fe-4S] cluster => [4Fe-4S] iron-sulfur cluster + IscU scaffold protein  (cytosol)
   Genes: (WP_013028942.1 and WP_013028943.1) or (WP_013030379.1 and WP_013030380.1)

44. Lipoate synthase
   [4Fe-4S] iron-sulfur cluster + 2 S-Adenosyl-L-methionine + H+ + NAD+ + Octanoate (protein bound) => [2Fe-2S] iron-sulfur cluster + 2 5'-Deoxyadenosine + 2 Fe2+ + Lipoate (protein bound) + 2 L-Methionine + NADH  (cytosol)
   Genes: WP_013030438.1

45. Biotin synthase
   [2Fe-2S] iron-sulfur cluster + S-Adenosyl-L-methionine + Dethiobiotin => [2Fe-1S] desulfurated iron-sulfur cluster + Biotin + 5'-Deoxyadenosine + H+ + L-Methionine  (cytosol)
   Genes: WP_013030712.1

46. Biotin synthase, EC 2.8.1.6
   Dethiobiotin + 2 Sulfur <=> Biotin + Hydrogen sulfide  (cytosol)

47. 5'-deoxyadenosine nuclosidase
   5'-Deoxyadenosine + H2O => 5'-deoxyribose + Adenine  (cytosol)

48. Ferrochelatase, EC 4.99.1.1
   Fe2+ + Protoporphyrin => 2 H+ + Protoheme  (cytosol)
   Genes: WP_013029182.1

49. Sirohydrochlorin ferrochelatase, EC 4.99.1.4
   Fe2+ + Sirohydrochlorin => 3 H+ + Siroheme  (cytosol)
   Genes: WP_013029803.1

50. ISC [2Fe-2S] Transfer
   4 H+ + IscU with bound [2Fe-2S] cluster => [2Fe-2S] iron-sulfur cluster + IscU scaffold protein  (cytosol)
   Genes: (WP_013028942.1 and WP_013028943.1) or (WP_013030379.1 and WP_013030380.1)

51. MoaD sulfuration (nadh, assumed)
   IscS with bound sulfur + MoaD Protein with bound AMP + NADH => AMP + IscS sulfur acceptor protein + MoaD Protein with thiocarboxylate + NAD+  (cytosol)

52. Molybdopterin synthase
   Cyclic pyranopterin monophosphate + Cu2+ + 2 MoaD Protein with thiocarboxylate => 5 H+ + 2 MoaD Protein with carboxylate + Molybdopterin  (cytosol)

53. Molybdopterin synthase sulfurylase
   ATP + H+ + MoaD Protein with carboxylate => MoaD Protein with bound AMP + Diphosphate  (cytosol)
   Genes: WP_013030792.1

54. Molybdopterin adenylyltransferase, EC 2.7.7.75
   ATP + H+ + Molybdopterin => Adenylated molybdopterin + Diphosphate  (cytosol)
   Genes: WP_013030785.1

55. Bis-molybdenum cofactor synthase
   Molybdenum cofactor + Adenylated molybdopterin => AMP + Bis-molybdenum cofactor + Cu2+  (cytosol)
   Genes: WP_013030786.1

56. Bis-molybdopterin guanine dinucleotide synthase (single GDP)
   Bis-molybdenum cofactor + GTP + H+ => Bis-molybdopterin mono-guanine dinucleotide + Diphosphate  (cytosol)
   Genes: WP_013030787.1

57. Bis-molybdopterin guanine dinucleotide synthase
   Bis-molybdopterin mono-guanine dinucleotide + GTP + H+ => Bis-molybdopterin guanine dinucleotide + Diphosphate  (cytosol)
   Genes: WP_013030787.1

58. Molybdenum cofactor synthase
   2 H+ + Molybdate + Adenylated molybdopterin => AMP + Cu2+ + H2O + Molybdenum cofactor  (cytosol)
   Genes: WP_013030786.1

59. 4-amino-2-methyl-5-phosphomethylpyrimidine synthetase
   5-amino-1-(5-phospho-D-ribosyl)imidazole + H2O => 4-Amino-2-methyl-5-phosphomethylpyrimidine + 2 Formate + 4 H+  (cytosol)
   Genes: WP_013031036.1

60. Phosphomethylpyrimidine kinase, EC 2.7.4.7
   4-Amino-2-methyl-5-phosphomethylpyrimidine + ATP => 2-Methyl-4-amino-5-hydroxymethylpyrimidine diphosphate + ADP  (cytosol)
   Genes: WP_013028182.1 or WP_083774980.1

61. 2-Methyl-4-amino-5-hydroxymethylpyrimidine diphosphatase
   2-Methyl-4-amino-5-hydroxymethylpyrimidine diphosphate + H2O => 4-Amino-2-methyl-5-phosphomethylpyrimidine + H+ + Phosphate  (cytosol)
   Genes: WP_013029091.1

62. 4-amino-2-methyl-5-phosphomethylpyrimidine synthetase
   5-amino-1-(5-phospho-D-ribosyl)imidazole + H2O + NAD+ => 4-Amino-2-methyl-5-phosphomethylpyrimidine + 2 Formate + 3 H+ + NADH  (cytosol)
   Genes: WP_013031036.1

63. Aspartate 1-decarboxylase, EC 4.1.1.15
   L-Aspartate + H+ => Beta-Alanine + CO2  (cytosol)
   Genes: WP_013029088.1

64. Pantothenate synthase, EC 6.3.2.1
   Beta-Alanine + ATP + (R)-Pantoate => AMP + H+ + (R)-Pantothenate + Diphosphate  (cytosol)
   Genes: WP_013029087.1

65. Pantothenate kinase, EC 2.7.1.33
   ATP + (R)-Pantothenate => D-4'-Phosphopantothenate + ADP + H+  (cytosol)
   Genes: WP_013028594.1

66. Phosphopantothenate-cysteine ligase, EC 6.3.2.5
   D-4'-Phosphopantothenate + CTP + L-Cysteine => N-((R)-4-Phosphopantothenoyl)-L-cysteine + CMP + H+ + Diphosphate  (cytosol)
   Genes: WP_013028889.1

67. Phosphopantothenoylcysteine decarboxylase, EC 4.1.1.36
   N-((R)-4-Phosphopantothenoyl)-L-cysteine + H+ => CO2 + Pantetheine 4'-phosphate  (cytosol)
   Genes: WP_013028889.1

68. Pantetheine-phosphate adenylyltransferase, EC 2.7.7.3
   ATP + H+ + Pantetheine 4'-phosphate => Dephospho-CoA + Diphosphate  (cytosol)
   Genes: WP_013030490.1

69. Dephospho-CoA kinase, EC 2.7.1.24
   ATP + Dephospho-CoA => ADP + CoA + H+  (cytosol)
   Genes: WP_013030824.1

70. L-aspartate oxidase
   L-Aspartate + Ubiquinone-8 => H+ + Iminoaspartate + Ubiquinol-8  (cytosol)
   Genes: WP_013029408.1

71. L-aspartate oxidase, EC 1.5.99
   L-Aspartate + Fumarate => H+ + Iminoaspartate + Succinate  (cytosol)
   Genes: WP_013029408.1

72. L-aspartate oxidase, EC 1.4.3.16
   L-Aspartate + O2 => H+ + Hydrogen peroxide + Iminoaspartate  (cytosol)
   Genes: WP_013029408.1

73. Biotin synthase (ala-L producing)
   L-Cysteine + Dethiobiotin => L-Alanine + Biotin + 2 H+  (cytosol)
   Genes: WP_013030712.1

74. Biotin synthase, EC 2.8.1.6
   S-Adenosyl-L-methionine + Dethiobiotin + Sulfur => Biotin + 5'-Deoxyadenosine + H+ + L-Methionine  (cytosol)
   Genes: WP_013030712.1

75. Cyclic pyranopterin monophosphate synthase, EC 4.1.99.18
   GTP + H2O => Cyclic pyranopterin monophosphate + Diphosphate  (cytosol)
   Genes: WP_013030791.1 and WP_013030793.1

76. 3,4-Dihydroxy-2-butanone-4-phosphate synthase, EC 4.1.99.12
   D-Ribulose 5-phosphate => 3,4-dihydroxy-2-butanone 4-phosphate + Formate + H+  (cytosol)
   Genes: WP_013028793.1

77. Riboflavin synthase, EC 2.5.1.78
   4-(1-D-Ribitylamino)-5-aminouracil + 3,4-dihydroxy-2-butanone 4-phosphate => 6,7-Dimethyl-8-(1-D-ribityl)lumazine + 2 H2O + Phosphate  (cytosol)
   Genes: WP_013028794.1

78. Riboflavin synthase, EC 2.5.1.9
   2 6,7-Dimethyl-8-(1-D-ribityl)lumazine => 4-(1-D-Ribitylamino)-5-aminouracil + Riboflavin  (cytosol)
   Genes: WP_013028792.1 or WP_013028794.1

79. Riboflavin kinase, EC 2.7.1.26
   ATP + Riboflavin => ADP + FMN + H+  (cytosol)
   Genes: WP_013030217.1

80. FMN adenylyltransferase, EC 2.7.7.2
   ATP + FMN + H+ => FAD + Diphosphate  (cytosol)
   Genes: WP_013030217.1

81. FMN reductase, EC 1.5.1.42
   FMN + H+ + NADH => Reduced FMN + NAD+  (cytosol)
   Genes: WP_013029482.1

82. 1,4-dihydroxy-2-napthoyl-CoA synthase
   H+ + O-Succinylbenzoyl-CoA => 1,4-dihydroxy-2-napthoyl-CoA + H2O  (cytosol)

83. 1,4-dihydroxy-2-napthoyl-CoA thioesterase
   1,4-dihydroxy-2-napthoyl-CoA + H2O => CoA + 1,4-Dihydroxy-2-naphthoate + H+  (cytosol)
   Genes: WP_013028655.1

84. Erythrose 4-phosphate dehydrogenase, EC 1.2.1.72
   D-Erythrose 4-phosphate + H2O + NAD+ <=> 4-Phospho-D-erythronate + 2 H+ + NADH  (cytosol)
   Genes: WP_013028156.1

85. Erythronate 4-phosphate (4per) dehydrogenase, EC 1.1.1.290
   4-Phospho-D-erythronate + NAD+ <=> H+ + NADH + 2-Oxo-3-hydroxy-4-phosphobutanoate  (cytosol)

86. O-Phospho-4-hydroxy-L-threonine:2-oxoglutarate aminotransferase, EC 2.6.1.52
   L-Glutamate + 2-Oxo-3-hydroxy-4-phosphobutanoate <=> 2-Oxoglutarate + O-Phospho-4-hydroxy-L-threonine  (cytosol)
   Genes: WP_013030193.1

87. GDP diphosphokinase, EC 2.7.6.5
   ATP + GDP => AMP + H+ + Guanosine 3',5'-bis(diphosphate)  (cytosol)
   Genes: WP_013028416.1 or WP_013028538.1

88. Guanosine-3',5'-bis(diphosphate) 3'-diphosphatase, EC 3.1.7.2
   H2O + Guanosine 3',5'-bis(diphosphate) => GDP + Diphosphate  (cytosol)
   Genes: WP_013028538.1

89. Glutathione oxidoreductase, EC 1.8.1.7
   Oxidized glutathione + H+ + NADPH <=> 2 Reduced glutathione + NADP+  (cytosol)

90. GTP cyclohydrolase I, EC 3.5.4.16
   GTP + H2O => 2-Amino-4-hydroxy-6-(erythro-1,2,3-trihydroxypropyl)dihydropteridine triphosphate + Formate + H+  (cytosol)
   Genes: WP_013028845.1 or WP_013029596.1

91. Dihydroneopterin triphosphate pyrophosphatase, EC 3.6.1.67
   2-Amino-4-hydroxy-6-(erythro-1,2,3-trihydroxypropyl)dihydropteridine triphosphate + H2O => Dihydroneopterin monophosphate + H+ + Diphosphate  (cytosol)
   Genes: WP_013028558.1 or WP_013028885.1 or WP_013029112.1 or WP_013030008.1 or WP_013030827.1

92. Dihydroneopterin monophosphate dephosphorylase, EC 3.6.1.-
   Dihydroneopterin monophosphate + H2O => Dihydroneopterin + Phosphate  (cytosol)
   Genes: WP_013028558.1 or WP_013028885.1 or WP_013030008.1

93. Dihydroneopterin aldolase reversible, EC 4.1.2.25
   Dihydroneopterin <=> 6-hydroxymethyl dihydropterin + Glycolaldehyde  (cytosol)
   Genes: WP_013028487.1

94. 6-hydroxymethyl-dihydropterin pyrophosphokinase, EC 2.7.6.3
   6-hydroxymethyl dihydropterin + ATP => 6-hydroxymethyl-dihydropterin pyrophosphate + AMP + H+  (cytosol)
   Genes: WP_013029084.1

95. GTP cyclohydrolase II (25drapp), EC 3.5.4.25
   GTP + 3 H2O => 2,5-Diamino-6-(ribosylamino)-4-(3H)-pyrimidinone 5'-phosphate + Formate + 2 H+ + Diphosphate  (cytosol)
   Genes: WP_013028793.1

96. Diaminohydroxyphosphoribosylaminopryrimidine deaminase (25drapp), EC 3.5.4.26
   2,5-Diamino-6-(ribosylamino)-4-(3H)-pyrimidinone 5'-phosphate + H+ + H2O => 5-Amino-6-(5'-phosphoribosylamino)uracil + Ammonium  (cytosol)
   Genes: WP_013028791.1

97. 5-amino-6-(5-phosphoribosylamino)uracil reductase, EC 1.1.1.193
   5-Amino-6-(5'-phosphoribosylamino)uracil + H+ + NADPH => 5-Amino-6-(5'-phosphoribitylamino)uracil + NADP+  (cytosol)
   Genes: WP_013028791.1

98. Pyrimidine phosphatase, EC 3.1.3.-
   5-Amino-6-(5'-phosphoribitylamino)uracil + H2O => 4-(1-D-Ribitylamino)-5-aminouracil + Phosphate  (cytosol)

99. GTP diphosphokinase, EC 2.7.6.5
   ATP + GTP => AMP + Guanosine 3'-diphosphate 5'-triphosphate + H+  (cytosol)
   Genes: WP_013028416.1

100. Guanosine 3'-diphosphate 5'-triphosphate 3'-diphosphatase, EC 3.1.7.2
   Guanosine 3'-diphosphate 5'-triphosphate + H2O => GTP + Diphosphate  (cytosol)
   Genes: WP_013028538.1

101. Guanosine-5'-triphosphate,3'-diphosphate diphosphatase, EC 3.6.1.40
   Guanosine 3'-diphosphate 5'-triphosphate + H2O => H+ + Phosphate + Guanosine 3',5'-bis(diphosphate)  (cytosol)
   Genes: WP_013030854.1

102. Hydroxyethylthiazole kinase, EC 2.7.1.50
   4-Methyl-5-(2-hydroxyethyl)-thiazole + ATP => 4-Methyl-5-(2-phosphoethyl)-thiazole + ADP + H+  (cytosol)

103. Hydroxymethylpyrimidine kinase (ATP), EC 2.7.1.49
   4-Amino-5-hydroxymethyl-2-methylpyrimidine + ATP => 4-Amino-2-methyl-5-phosphomethylpyrimidine + ADP + H+  (cytosol)
   Genes: WP_013028182.1 or WP_083774980.1

104. Lipoyl(octanoyl) transferase
   H+ + Octanoyl-ACP (n-C8:0ACP) => Acyl carrier protein + Octanoate (protein bound)  (cytosol)
   Genes: WP_013028861.1

105. 3-methyl-2-oxobutanoate hydroxymethyltransferase, EC 2.1.2.11
   3-Methyl-2-oxobutanoate + H2O + 5,10-Methylenetetrahydrofolate => 2-Dehydropantoate + 5,6,7,8-Tetrahydrofolate  (cytosol)
   Genes: WP_041421054.1

106. 2-dehydropantoate 2-reductase, EC 1.1.1.169
   2-Dehydropantoate + H+ + NADPH => NADP+ + (R)-Pantoate  (cytosol)

107. NAD diphosphatase, EC 3.6.1.9
   H2O + NAD+ => AMP + 2 H+ + NMN  (cytosol)
   Genes: WP_013029427.1 or WP_013030166.1

108. Nicotinamide-nucleotide adenylyltransferase, EC 2.7.7.18
   ATP + H+ + NMN => NAD+ + Diphosphate  (cytosol)
   Genes: WP_013030871.1

109. NAD kinase, EC 2.7.1.23
   ATP + NAD+ => ADP + H+ + NADP+  (cytosol)
   Genes: WP_013029184.1

110. NAD synthase (nh3), EC 6.3.1.5
   ATP + Deamino-NAD+ + Ammonium => AMP + H+ + NAD+ + Diphosphate  (cytosol)
   Genes: WP_013029785.1

111. Nicotinamidase, EC 3.5.1.19
   H2O + Nicotinamide => Nicotinate + Ammonium  (cytosol)
   Genes: WP_013030923.1

112. Tyrosine lyase, EC 4.1.99.19
   S-Adenosyl-L-methionine + NADPH + L-Tyrosine => P-Cresol + 5'-Deoxyadenosine + Dehydroglycine + H+ + L-Methionine + NADP+  (cytosol)
   Genes: WP_013028549.1

113. Coproporphyrinogen oxidase (O2 required), EC 1.3.3.3
   Coproporphyrinogen III + 2 H+ + O2 => 2 CO2 + 2 H2O + Protoporphyrinogen IX  (cytosol)
   Genes: WP_013028437.1 or WP_013030311.1

114. Protoporphyrinogen oxidase (aerobic), EC 1.3.3.4
   1.5 O2 + Protoporphyrinogen IX => 3 H2O + Protoporphyrin  (cytosol)
   Genes: WP_013028398.1 or WP_013030936.1

115. Oxygen Independent coproporphyrinogen-III oxidase, EC 1.3.99.22
   2 S-Adenosyl-L-methionine + Coproporphyrinogen III => 2 CO2 + 2 5'-Deoxyadenosine + 2 L-Methionine + Protoporphyrinogen IX  (cytosol)
   Genes: WP_013028545.1 or WP_013028563.1 or WP_013030460.1

116. Glutamate-1-semialdehyde aminotransferase, EC 5.4.3.8
   L-Glutamate 1-semialdehyde <=> 5-Amino-4-oxopentanoate  (cytosol)
   Genes: WP_013028180.1

117. Porphobilinogen synthase, EC 4.2.1.24
   2 5-Amino-4-oxopentanoate => H+ + 2 H2O + Porphobilinogen  (cytosol)
   Genes: WP_013028178.1

118. Hydroxymethylbilane synthase, EC 4.3.1.8
   H2O + 4 Porphobilinogen => Hydroxymethylbilane + 4 Ammonium  (cytosol)
   Genes: WP_013028408.1

119. Uroporphyrinogen-III synthase, EC 4.2.1.75
   Hydroxymethylbilane => H2O + Uroporphyrinogen III  (cytosol)
   Genes: WP_013028409.1

120. Uroporphyrinogen methyltransferase, EC 2.1.1.107
   2 S-Adenosyl-L-methionine + Uroporphyrinogen III => 2 S-Adenosyl-L-homocysteine + Dihydrosirohydrochlorin + H+  (cytosol)
   Genes: WP_013028410.1 or WP_013029803.1

121. Sirohydrochlorin dehydrogenase (NAD), EC 1.3.1.76
   Dihydrosirohydrochlorin + NAD+ => H+ + NADH + Sirohydrochlorin  (cytosol)
   Genes: WP_013029803.1

122. Uroporphyrinogen decarboxylase (uroporphyrinogen III), EC 4.1.1.37
   4 H+ + Uroporphyrinogen III => 4 CO2 + Coproporphyrinogen III  (cytosol)
   Genes: WP_013028258.1

123. Glutamyl-tRNA reductase, EC 1.2.1.70
   L-Glutamyl-tRNA(Glu) + H+ + NADPH => L-Glutamate 1-semialdehyde + NADP+ + TRNA (Glu)  (cytosol)
   Genes: WP_013028396.1

124. Glutamyl-tRNA synthetase, EC 6.1.1.24
   ATP + L-Glutamate + TRNA (Glu) => AMP + L-Glutamyl-tRNA(Glu) + Diphosphate  (cytosol)
   Genes: WP_013029673.1

Genes: WP_013029091.1, WP_013029667.1, WP_013029668.1, WP_013028789.1, WP_013030314.1, WP_013031090.1, WP_013031036.1, WP_013028791.1, WP_013029088.1, WP_013029408.1, WP_013030786.1, WP_013030787.1, WP_013030712.1, WP_013030480.1, WP_013030791.1, WP_013030793.1, WP_013028437.1, WP_013030311.1, WP_013028545.1, WP_013028563.1, WP_013030460.1, WP_013028793.1, WP_013030645.1, WP_013030237.1, WP_013028652.1, WP_013028655.1, WP_013028487.1, WP_013029198.1, WP_013028843.1, WP_013030186.1, WP_013030214.1, WP_013028558.1, WP_013028885.1, WP_013030008.1, WP_013029112.1, WP_013030827.1, WP_013030824.1, WP_013029776.1, WP_013028844.1, WP_013028156.1, WP_013029182.1, WP_013030217.1, WP_013029482.1, WP_013028180.1, WP_013028416.1, WP_013028538.1, WP_013028396.1, WP_013029673.1, WP_013029571.1, WP_013028845.1, WP_013029596.1, WP_013030854.1, WP_041420719.1, WP_013028408.1, WP_013028182.1, WP_083774980.1, WP_013029084.1, WP_013028942.1, WP_013028943.1, WP_013030380.1, WP_013030381.1, WP_013028613.1, WP_013030379.1, WP_013028861.1, WP_013030438.1, WP_013029549.1, WP_013029061.1, WP_041420862.1, WP_013030357.1, WP_041421054.1, WP_013030785.1, WP_013030792.1, WP_013029427.1, WP_013030166.1, WP_013029184.1, WP_013029785.1, WP_013030871.1, WP_013030923.1, WP_013030330.1, WP_013028462.1, WP_013030193.1, WP_013028322.1, WP_013031097.1, WP_013029087.1, WP_013028184.1, WP_013029420.1, WP_013028594.1, WP_013028178.1, WP_013028889.1, WP_013028398.1, WP_013030936.1, WP_013030490.1, WP_013029113.1, WP_013028794.1, WP_013028792.1, WP_013029803.1, WP_013028796.1, WP_013030207.1, WP_013028549.1, WP_013029778.1, WP_013028410.1, WP_013028409.1, WP_013028258.1